9597 (GEMsforTrophicLevels): Transport reactions (part 4 of 19)
Organism: Pan paniscus
4179 reactions and 603 genes.

489. Taurocholic acid 3-sulfate transport via bicarbonate countertransport
   HCO3- [cytosol] + Taurocholic acid 3-sulfate [extracellular] <-> HCO3- [extracellular] + Taurocholic acid 3-sulfate [cytosol]
   Genes: SLCO1B1
   Evidence: PMID 19131563

490. Taurochenodeoxycholic acid 3-sulfate transport via bicarbonate countertransport
   HCO3- [cytosol] + Taurochenodeoxycholic acid 3-sulfate [extracellular] <-> HCO3- [extracellular] + Taurochenodeoxycholic acid 3-sulfate [cytosol]
   Genes: SLCO1B1
   Evidence: PMID 19131563

491. Taurodeoxycholic acid 3-sulfate transport via bicarbonate countertransport
   HCO3- [cytosol] + Taurodeoxycholic acid 3-sulfate [extracellular] <-> HCO3- [extracellular] + Taurodeoxycholic acid 3-sulfate [cytosol]
   Genes: SLCO1B1
   Evidence: PMID 19131563

492. taurohyocholic acid transport via bicarbonate countertransport
   HCO3- [cytosol] + Taurohyocholic acid; N-(3alpha,6alpha,7alpha-Trihydroxy-5beta-cholan-24-oyl)taurine [extracellular] <-> HCO3- [extracellular] + Taurohyocholic acid; N-(3alpha,6alpha,7alpha-Trihydroxy-5beta-cholan-24-oyl)taurine [cytosol]
   Genes: SLC51A or SLC51B or SLCO1B1
   Evidence: PMID 25210150, 26579438

493. Tauroursodeoxycholic acid 3-sulfate transport via bicarbonate countertransport
   HCO3- [cytosol] + Tauroursodeoxycholic acid 3-sulfate [extracellular] <-> HCO3- [extracellular] + Tauroursodeoxycholic acid 3-sulfate [cytosol]
   Genes: SLCO1B1
   Evidence: PMID 19131563

494. Ursocholic acid transport via bicarbonate countertransport
   HCO3- [cytosol] + Ursocholic acid; 3alpha,7beta,12alpha-Trihydroxy-5beta-cholan-24-oic acid; 3alpha,7beta,12alpha-Trihydroxy-5beta-cholanic acid; 7beta-Hydroxyisocholic acid; 7-Epicholic acid [extracellular] <-> HCO3- [extracellular] + Ursocholic acid; 3alpha,7beta,12alpha-Trihydroxy-5beta-cholan-24-oic acid; 3alpha,7beta,12alpha-Trihydroxy-5beta-cholanic acid; 7beta-Hydroxyisocholic acid; 7-Epicholic acid [cytosol]
   Genes: SLC51A or SLC51B or SLCO1B1
   Evidence: PMID 25210150, 26579438

495. Ursodeoxycholic acid 3-sulfate transport via bicarbonate countertransport
   HCO3- [cytosol] + Ursodeoxycholic acid 3-sulfate [extracellular] <-> HCO3- [extracellular] + Ursodeoxycholic acid 3-sulfate [cytosol]
   Genes: SLCO1B1
   Evidence: PMID 19131563

496. Ursodeoxycholic acid transport via bicarbonate countertransport
   HCO3- [cytosol] + ursodeoxycholate [extracellular] <-> HCO3- [extracellular] + ursodeoxycholate [cytosol]
   Genes: SLC51A or SLC51B or SLCO1B1
   Evidence: PMID 25210150, 26579438

497. Transport of Bile Acid, Ursodeoxycholate, Active Transport
   ATP [cytosol] + H2O [cytosol] + ursodeoxycholate [cytosol] -> ADP [cytosol] + H+ [cytosol] + Pi [cytosol] + ursodeoxycholate [extracellular]
   Genes: ABCC4 or ABCB11 or ABCC3 or ABCC2
   Evidence: PMID 19498215

498. Ursodeoxycholic acid transport via sodium cotransport
   2 Na+ [extracellular] + ursodeoxycholate [extracellular] -> 2 Na+ [cytosol] + ursodeoxycholate [cytosol]
   Genes: SLC10A2 or SLC10A1
   Evidence: PMID 25210150, 26579438

499. Ursodeoxycholic acid 3-sulfate ABC bile acid transporter
   ATP [cytosol] + H2O [cytosol] + Ursodeoxycholic acid 3-sulfate [cytosol] -> ADP [cytosol] + H+ [cytosol] + Pi [cytosol] + Ursodeoxycholic acid 3-sulfate [extracellular]
   Genes: ABCC4 or ABCG2 or ABCC3 or ABCC2
   Evidence: PMID 19131563, 25210150

500. Ursocholic acid ABC bile acid transporter
   ATP [cytosol] + H2O [cytosol] + Ursocholic acid; 3alpha,7beta,12alpha-Trihydroxy-5beta-cholan-24-oic acid; 3alpha,7beta,12alpha-Trihydroxy-5beta-cholanic acid; 7beta-Hydroxyisocholic acid; 7-Epicholic acid [cytosol] -> ADP [cytosol] + H+ [cytosol] + Pi [cytosol] + Ursocholic acid; 3alpha,7beta,12alpha-Trihydroxy-5beta-cholan-24-oic acid; 3alpha,7beta,12alpha-Trihydroxy-5beta-cholanic acid; 7beta-Hydroxyisocholic acid; 7-Epicholic acid [extracellular]
   Genes: ABCC4 or ABCB11 or ABCC3 or ABCC2
   Evidence: PMID 25210150, 26579438, 23506869

501. Ursocholic acid transport via sodium cotransport
   2 Na+ [extracellular] + Ursocholic acid; 3alpha,7beta,12alpha-Trihydroxy-5beta-cholan-24-oic acid; 3alpha,7beta,12alpha-Trihydroxy-5beta-cholanic acid; 7beta-Hydroxyisocholic acid; 7-Epicholic acid [extracellular] -> 2 Na+ [cytosol] + Ursocholic acid; 3alpha,7beta,12alpha-Trihydroxy-5beta-cholan-24-oic acid; 3alpha,7beta,12alpha-Trihydroxy-5beta-cholanic acid; 7beta-Hydroxyisocholic acid; 7-Epicholic acid [cytosol]
   Genes: SLC10A2 or SLC10A1
   Evidence: PMID 25210150, 26579438

502. Tauroursodeoxycholic acid 3-sulfate ABC bile acid transporter
   ATP [cytosol] + H2O [cytosol] + Tauroursodeoxycholic acid 3-sulfate [cytosol] -> ADP [cytosol] + H+ [cytosol] + Pi [cytosol] + Tauroursodeoxycholic acid 3-sulfate [extracellular]
   Genes: ABCC4 or ABCG2 or ABCC3 or ABCC2
   Evidence: PMID 19131563, 25210150

503. taurohyocholic acid ABC bile acid transporter
   ATP [cytosol] + H2O [cytosol] + Taurohyocholic acid; N-(3alpha,6alpha,7alpha-Trihydroxy-5beta-cholan-24-oyl)taurine [cytosol] -> ADP [cytosol] + H+ [cytosol] + Pi [cytosol] + Taurohyocholic acid; N-(3alpha,6alpha,7alpha-Trihydroxy-5beta-cholan-24-oyl)taurine [extracellular]
   Genes: ABCB11 or ABCC3 or ABCC2
   Evidence: PMID 25210150, 26579438

504. taurohyocholic acid transport via sodium cotransport
   2 Na+ [extracellular] + Taurohyocholic acid; N-(3alpha,6alpha,7alpha-Trihydroxy-5beta-cholan-24-oyl)taurine [extracellular] -> 2 Na+ [cytosol] + Taurohyocholic acid; N-(3alpha,6alpha,7alpha-Trihydroxy-5beta-cholan-24-oyl)taurine [cytosol]
   Genes: SLC10A2 or SLC10A1
   Evidence: PMID 25210150, 26579438

505. Taurodeoxycholic acid 3-sulfate ABC bile acid transporter
   ATP [cytosol] + H2O [cytosol] + Taurodeoxycholic acid 3-sulfate [cytosol] -> ADP [cytosol] + H+ [cytosol] + Pi [cytosol] + Taurodeoxycholic acid 3-sulfate [extracellular]
   Genes: ABCC4 or ABCG2 or ABCC3 or ABCC2
   Evidence: PMID 19131563, 25210150

506. Taurochenodeoxycholic acid 3-sulfate ABC bile acid transporter
   ATP [cytosol] + H2O [cytosol] + Taurochenodeoxycholic acid 3-sulfate [cytosol] -> ADP [cytosol] + H+ [cytosol] + Pi [cytosol] + Taurochenodeoxycholic acid 3-sulfate [extracellular]
   Genes: ABCC4 or ABCG2 or ABCC3 or ABCC2
   Evidence: PMID 19131563, 25210150

507. Taurocholic acid 3-sulfate ABC bile acid transporter
   ATP [cytosol] + H2O [cytosol] + Taurocholic acid 3-sulfate [cytosol] -> ADP [cytosol] + H+ [cytosol] + Pi [cytosol] + Taurocholic acid 3-sulfate [extracellular]
   Genes: ABCC4 or ABCG2 or ABCC3 or ABCC2
   Evidence: PMID 19131563, 25210150

508. Transport of Bile Acid, Sulfochenodeoxycholate, Active Transport
   ATP [cytosol] + H2O [cytosol] + sulfochenodeoxycholate [cytosol] -> ADP [cytosol] + H+ [cytosol] + Pi [cytosol] + sulfochenodeoxycholate [extracellular]
   Genes: ABCC4 or ABCG2 or ABCC3 or ABCC2
   Evidence: PMID 19498215

509. HMR_5439
   2 Na+ [extracellular] + sulfochenodeoxycholate [extracellular] -> 2 Na+ [cytosol] + sulfochenodeoxycholate [cytosol]
   Genes: SLC10A2 or SLC10A1
   Evidence: PMID 11076396, 11819755, 17404808, 6384004

510. HMR_6056
   triiodothyronine [cytosol] <-> triiodothyronine [extracellular]
   Genes: SLC16A2
   Evidence: PMID 12883891, 12856180, 11023036, 1554704, 18021224, 4553030, 793184, 8725559, 8781017, 12739169

511. HMR_6797
   triiodothyronine [cytosol] <-> triiodothyronine [endoplasmic reticulum]

512. HMR_6101
   HCO3- [cytosol] + prostaglandin E2 [extracellular] -> HCO3- [extracellular] + prostaglandin E2 [cytosol]
   Genes: SLCO1A2 or SLCO2A1 or SLCO4A1 or SLCO3A1

513. HMR_8935
   ATP [cytosol] + H2O [cytosol] + prostaglandin E2 [cytosol] -> ADP [cytosol] + H+ [cytosol] + Pi [cytosol] + prostaglandin E2 [extracellular]
   Genes: ABCC4

514. HMR_6246
   prostaglandin E2 [extracellular] -> prostaglandin E2 [cytosol]
   Genes: SLC22A3 or SLC22A2 or SLC22A1 or SLCO2A1 or SLCO3A1
   Evidence: PMID 12883891, 12856180, 11023036, 1554704, 18021224, 4553030, 793184, 8725559, 8781017, 12739169

515. Transport of Prostaglandin E2, Endoplasmatic Reticulum, EC 6.2.1.2
   prostaglandin E2 [endoplasmic reticulum] <-> prostaglandin E2 [cytosol]

516. Transport of Prostaglandin E2, Mitochondrial
   prostaglandin E2 [mitochondria] <-> prostaglandin E2 [cytosol]

517. HMR_6525
   chloride [extracellular] + HCO3- [cytosol] -> chloride [cytosol] + HCO3- [extracellular]
   Genes: SLC4A9 or SLC4A3 or SLC26A3 or CELSR3 or SLC26A4 or SLC4A1 or SLC4A2

518. HMR_6532
   2 chloride [extracellular] + HCO3- [cytosol] -> 2 chloride [cytosol] + HCO3- [extracellular]
   Genes: SLC26A6 or SLC4A8 or SLC4A10

519. HMR_6534
   chloride [extracellular] + 2 HCO3- [cytosol] -> chloride [cytosol] + 2 HCO3- [extracellular]
   Genes: SLC26A9 or SLC26A7 or SLC26A2 or SLC26A8

520. HMR_7651
   estradiol-17beta 3-glucuronide [extracellular] + HCO3- [cytosol] -> estradiol-17beta 3-glucuronide [cytosol] + HCO3- [extracellular]
   Genes: SLCO1C1 or SLCO1A2 or SLCO1B1 or SLCO4A1

521. HMR_7650
   ATP [cytosol] + estradiol-17beta 3-glucuronide [cytosol] + H2O [cytosol] -> ADP [cytosol] + estradiol-17beta 3-glucuronide [extracellular] + H+ [cytosol] + Pi [cytosol]
   Genes: ABCC4

522. 17Beta-Estradiol 3-Glucosiduronic Acid Transport by ABCa8
   ATP [cytosol] + estradiol-17beta 3-glucuronide [extracellular] + H2O [cytosol] -> ADP [cytosol] + estradiol-17beta 3-glucuronide [cytosol] + H+ [cytosol] + Pi [cytosol]
   Genes: ABCA8

523. HMR_7649
   estradiol-17beta 3-glucuronide [cytosol] <-> estradiol-17beta 3-glucuronide [endoplasmic reticulum]
   Genes: SLCO1C1 or SLCO1A2 or SLCO1B1 or SLCO4A1

524. HMR_7902
   2 HCO3- [cytosol] + oxalate [extracellular] -> 2 HCO3- [extracellular] + oxalate [cytosol]
   Genes: SLC26A3 or SLC26A1 or SLC26A2

525. HMR_6531
   2 chloride [extracellular] + oxalate [cytosol] -> 2 chloride [cytosol] + oxalate [extracellular]
   Genes: SLC26A6

526. HMR_8736
   oxalate [cytosol] + 2 sulfate [extracellular] -> oxalate [extracellular] + 2 sulfate [cytosol]
   Genes: SLC26A6

527. HMR_6530
   chloride [extracellular] + 2 sulfate [cytosol] -> chloride [cytosol] + 2 sulfate [extracellular]
   Genes: SLC26A6

528. HMR_7699
   2 Na+ [extracellular] + sulfate [extracellular] -> 2 Na+ [cytosol] + sulfate [cytosol]
   Genes: SLC13A4 or SLC13A1

529. HMR_4863
   succinate [cytosol] + sulfate [mitochondria] <-> succinate [mitochondria] + sulfate [cytosol]
   Genes: SLC25A10
   Evidence: PMID 14598172, 10585886, 4424886, 4441366, 5099217, 8329439

530. HMR_4864
   succinate [cytosol] + sulfite [mitochondria] <-> succinate [mitochondria] + sulfite [cytosol]
   Genes: SLC25A10
   Evidence: PMID 14598172, 10585886, 4424886, 4441366, 5099217, 8329439

531. HMR 3951
   Na+ [cytosol] + sulfite [cytosol] <-> Na+ [extracellular] + sulfite [extracellular]

532. Transport of Methylmalonate, Antiport with Sulphite
   methylmalonate [cytosol] + sulfite [extracellular] <-> sulfite [cytosol] + methylmalonate [extracellular]
   Evidence: PMID 18213522

533. Transport of Methylmalonate, Antiport with Sulphate
   methylmalonate [cytosol] + sulfate [extracellular] <-> sulfate [cytosol] + methylmalonate [extracellular]
   Evidence: PMID 18213522

534. Transport of Methylmalonate, Antiport with Thio-Sulphate
   methylmalonate [cytosol] + thiosulfate [extracellular] <-> thiosulfate [cytosol] + methylmalonate [extracellular]
   Evidence: PMID 18213522

535. Transport of Methylmalonate, Antiport with Phsophate
   methylmalonate [cytosol] + Pi [extracellular] <-> Pi [cytosol] + methylmalonate [extracellular]
   Evidence: PMID 18213522

536. HMR_6522
   malate [cytosol] + thiosulfate [mitochondria] <-> malate [mitochondria] + thiosulfate [cytosol]
   Genes: SLC25A10

537. HMR_4867
   malate [cytosol] + sulfate [mitochondria] <-> malate [mitochondria] + sulfate [cytosol]
   Genes: SLC25A10
   Evidence: PMID 14598172, 10585886, 4424886, 4441366, 5099217, 8329439

538. HMR_4868
   malate [cytosol] + sulfite [mitochondria] <-> malate [mitochondria] + sulfite [cytosol]
   Genes: SLC25A10
   Evidence: PMID 14598172, 10585886, 4424886, 4441366, 5099217, 8329439

539. HMR_4184, EC 1.8.2.1
   2 ferricytochrome C [mitochondria] + H2O [cytosol] + sulfite [cytosol] -> 2 ferrocytochrome C [mitochondria] + 2 H+ [cytosol] + sulfate [cytosol]
   Genes: SUOX
   Evidence: PMID 17459792

540. HMR_4871
   malonate [cytosol] + sulfate [mitochondria] <-> malonate [mitochondria] + sulfate [cytosol]
   Genes: SLC25A10
   Evidence: PMID 14598172, 10585886, 4424886, 4441366, 5099217, 8329439

541. HMR_4872
   malonate [cytosol] + sulfite [mitochondria] <-> malonate [mitochondria] + sulfite [cytosol]
   Genes: SLC25A10
   Evidence: PMID 14598172, 10585886, 4424886, 4441366, 5099217, 8329439

542. HMR_7770
   sulfate [cytosol] <-> sulfate [lysosome]

543. HMR 9626
   sulfate [endoplasmic reticulum] <-> sulfate [cytosol]

544. Active Transport, EC 4.1.3.6
   ATP [cytosol] + H2O [cytosol] + sulfate [cytosol] -> ADP [cytosol] + H+ [cytosol] + Pi [cytosol] + sulfate [extracellular]
   Evidence: PMID 15297262

545. HMR_7700
   3 Na+ [extracellular] + sulfate [extracellular] -> 3 Na+ [cytosol] + sulfate [cytosol]
   Genes: SLC13A1

546. Transport of 5-Hydroxyindoleacetate
   sulfate [cytosol] + 5-hydroxyindoleacetate [extracellular] <-> 5-hydroxyindoleacetate [cytosol] + sulfate [extracellular]
   Genes: SLC4A1

547. HMR_9590
   2 H+ [extracellular] + sulfate [extracellular] -> 2 H+ [cytosol] + sulfate [cytosol]
   Genes: SLC26A1 or SLC26A2

548. Transport of Quinolinic Acid
   sulfate [cytosol] + quinolinate [extracellular] <-> quinolinate [cytosol] + sulfate [extracellular]
   Genes: SLC22A6

549. HMR_6331
   oxalate [cytosol] + Pi [mitochondria] -> oxalate [mitochondria] + Pi [cytosol]
   Genes: SLC25A10
   Evidence: PMID 14598172, 10585886, 4424886, 4441366, 5099217, 8329439

550. HMR_8076
   2 HCO3- [cytosol] + Na+ [cytosol] -> 2 HCO3- [extracellular] + Na+ [extracellular]
   Genes: SLC4A9 or SLC4A7 or SLC4A5 or SLC4A4

551. HMR_8077
   3 HCO3- [cytosol] + Na+ [cytosol] -> 3 HCO3- [extracellular] + Na+ [extracellular]
   Genes: SLC4A9 or SLC4A7 or SLC4A5 or SLC4A4

552. HMR_8551
   HCO3- [cytosol] + leukotriene C4 [extracellular] -> HCO3- [extracellular] + leukotriene C4 [cytosol]
   Genes: SLCO1B1

553. HMR_1082
   leukotriene C4 [cytosol] -> leukotriene C4 [extracellular]
   Genes: ABCC1
   Evidence: PMID 2753893, 10064732

554. Leukotriene Transport by ABCa8
   ATP [cytosol] + H2O [cytosol] + leukotriene C4 [extracellular] -> ADP [cytosol] + H+ [cytosol] + leukotriene C4 [cytosol] + Pi [cytosol]
   Genes: ABCA8

555. HMR_8635
   bilirubin [extracellular] + HCO3- [cytosol] -> bilirubin [cytosol] + HCO3- [extracellular]
   Genes: SLCO1B1

556. HMR_8879
   glycocholate [extracellular] + HCO3- [cytosol] -> glycocholate [cytosol] + HCO3- [extracellular]
   Genes: SLCO1A2 or SLCO1B1

557. HMR_1852
   glycocholate [cytosol] + lepidimoide [cytosol] <-> glycocholate [extracellular] + lepidimoide [extracellular]
   Genes: SLC10A1
   Evidence: PMID 15975683

558. Bile Acid Intracellular Transport, EC 2.4.1.88
   glycocholate [extracellular] <-> glycocholate [cytosol]

559. Bile Acid Intracellular Transport
   glycocholate [peroxisome] <-> glycocholate [cytosol]

560. HMR_1859
   glycochenodeoxycholate [cytosol] + lepidimoide [cytosol] <-> glycochenodeoxycholate [extracellular] + lepidimoide [extracellular]

561. Bile Acid Intracellular Transport, EC 1.14.19.1
   glycochenodeoxycholate [extracellular] <-> glycochenodeoxycholate [cytosol]

562. Bile Acid Intracellular Transport, EC 1.14.19.1
   glycochenodeoxycholate [peroxisome] <-> glycochenodeoxycholate [cytosol]

563. HMR_8932
   HCO3- [cytosol] + prostaglandin D2 [extracellular] -> HCO3- [extracellular] + prostaglandin D2 [cytosol]
   Genes: SLCO2A1

564. HMR 1331
   prostaglandin D2 [cytosol] <-> prostaglandin D2 [endoplasmic reticulum]

565. HMR_8933
   HCO3- [cytosol] + prostaglandin E1 [extracellular] -> HCO3- [extracellular] + prostaglandin E1 [cytosol]
   Genes: SLCO2A1

566. HMR_8934
   ATP [cytosol] + H2O [cytosol] + prostaglandin E1 [cytosol] -> ADP [cytosol] + H+ [cytosol] + Pi [cytosol] + prostaglandin E1 [extracellular]
   Genes: ABCC4

567. HMR_6268
   prostaglandin E1 [extracellular] -> prostaglandin E1 [cytosol]
   Genes: SLCO2A1 or SLCO3A1
   Evidence: PMID 12883891, 12856180, 11023036, 1554704, 18021224, 4553030, 793184, 8725559, 8781017, 12739169

568. HMR_8936
   HCO3- [cytosol] + prostaglandin H2 [extracellular] -> HCO3- [extracellular] + prostaglandin H2 [cytosol]
   Genes: SLCO2A1

569. HMR_6273
   prostaglandin H2 [cytosol] <-> prostaglandin H2 [extracellular]
   Genes: LOC100974185
   Evidence: PMID 12883891, 12856180, 11023036, 1554704, 18021224, 4553030, 793184, 8725559, 8781017, 12739169

570. HMR 1311
   prostaglandin H2 [cytosol] <-> prostaglandin H2 [endoplasmic reticulum]

571. HMR_8937
   HCO3- [cytosol] + prostaglandin I2 [extracellular] -> HCO3- [extracellular] + prostaglandin I2 [cytosol]

572. HMR_6274
   prostaglandin I2 [cytosol] <-> prostaglandin I2 [extracellular]
   Genes: LOC100974185
   Evidence: PMID 12883891, 12856180, 11023036, 1554704, 18021224, 4553030, 793184, 8725559, 8781017, 12739169

573. HMR_1309
   prostaglandin I2 [cytosol] <-> prostaglandin I2 [endoplasmic reticulum]

574. Formation of Prostaglandin I2
   prostaglandin I2 <-> 15-Keto-Prostaglandin F2A  (cytosol)
   Evidence: PMID 21962087

575. Transport of 15-Keto-Prostaglandin F2A, Lactate Antiport, EC 3.1.1.4
   L-lactate [extracellular] + 15-Keto-Prostaglandin F2A [cytosol] <-> L-lactate [cytosol] + 15-Keto-Prostaglandin F2A [extracellular]
   Evidence: PMID 11997326

576. HMR_6018
   L-lactate [cytosol] + pyruvate [extracellular] <-> L-lactate [extracellular] + pyruvate [cytosol]
   Genes: SLC16A6 or SLC16A5 or SLC16A1 or SLC16A8 or SLC16A3 or SLC16A7 or SLC16A4
   Evidence: PMID 12739169

577. HMR_5998
   H+ [extracellular] + L-lactate [extracellular] -> H+ [cytosol] + L-lactate [cytosol]
   Genes: SLC16A6 or SLC16A5 or SLC16A1 or SLC16A8 or SLC16A3 or SLC16A7 or SLC16A4
   Evidence: PMID 12739169, 18305372

578. HMR_6033
   acetate [extracellular] + L-lactate [cytosol] <-> acetate [cytosol] + L-lactate [extracellular]
   Genes: SLC16A6 or SLC16A5 or SLC16A1 or SLC16A8 or SLC16A3 or SLC16A7 or SLC16A4
   Evidence: PMID 12739169

579. HMR_6015
   acetate [cytosol] + pyruvate [extracellular] <-> acetate [extracellular] + pyruvate [cytosol]
   Genes: SLC16A6 or SLC16A5 or SLC16A1 or SLC16A8 or SLC16A3 or SLC16A7 or SLC16A4
   Evidence: PMID 12739169

580. HMR_4935
   acetate [extracellular] + H+ [extracellular] -> acetate [cytosol] + H+ [cytosol]
   Genes: SLC16A6 or SLC16A5 or SLC16A1 or SLC16A8 or SLC16A3 or SLC16A7 or SLC16A4
   Evidence: PMID 12107270, 12739169, 12829793, 17173541, 17245649, 18305372, 18375207, 8476015, 8557697, 9651205, 9786900

581. HMR_6031
   acetate [cytosol] + formate [extracellular] <-> acetate [extracellular] + formate [cytosol]
   Genes: SLC16A6 or SLC16A5 or SLC16A1 or SLC16A8 or SLC16A3 or SLC16A7 or SLC16A4
   Evidence: PMID 12739169

582. HMR_6032
   acetate [cytosol] + propanoate [extracellular] <-> acetate [extracellular] + propanoate [cytosol]
   Genes: SLC16A6 or SLC16A5 or SLC16A1 or SLC16A8 or SLC16A3 or SLC16A7 or SLC16A4
   Evidence: PMID 12739169

583. HMR_6034
   acetate [cytosol] + butyrate [extracellular] <-> acetate [extracellular] + butyrate [cytosol]
   Genes: SLC16A6 or SLC16A5 or SLC16A1 or SLC16A8 or SLC16A3 or SLC16A7 or SLC16A4
   Evidence: PMID 12739169

584. HMR_6035
   acetate [cytosol] + retinoate [extracellular] <-> acetate [extracellular] + retinoate [cytosol]
   Genes: SLC16A6 or SLC16A5 or SLC16A1 or SLC16A8 or SLC16A3 or SLC16A7 or SLC16A4
   Evidence: PMID 12739169

585. HMR_6020
   pyruvate [cytosol] + retinoate [extracellular] <-> pyruvate [extracellular] + retinoate [cytosol]
   Genes: SLC16A6 or SLC16A5 or SLC16A1 or SLC16A8 or SLC16A3 or SLC16A7 or SLC16A4
   Evidence: PMID 12739169

586. HMR_4928
   H+ [extracellular] + pyruvate [extracellular] -> H+ [cytosol] + pyruvate [cytosol]
   Genes: SLC16A6 or SLC16A5 or SLC16A1 or SLC16A8 or SLC16A3 or SLC16A7 or SLC16A4
   Evidence: PMID 12739169, 18305372

587. HMR_6016
   formate [cytosol] + pyruvate [extracellular] <-> formate [extracellular] + pyruvate [cytosol]
   Genes: SLC16A6 or SLC16A5 or SLC16A1 or SLC16A8 or SLC16A3 or SLC16A7 or SLC16A4
   Evidence: PMID 12739169

588. HMR_6037
   formate [cytosol] + propanoate [extracellular] <-> formate [extracellular] + propanoate [cytosol]
   Genes: SLC16A6 or SLC16A5 or SLC16A1 or SLC16A8 or SLC16A3 or SLC16A7 or SLC16A4
   Evidence: PMID 12739169

589. HMR_6038
   formate [extracellular] + L-lactate [cytosol] <-> formate [cytosol] + L-lactate [extracellular]
   Genes: SLC16A6 or SLC16A5 or SLC16A1 or SLC16A8 or SLC16A3 or SLC16A7 or SLC16A4
   Evidence: PMID 12739169

590. HMR_6039
   butyrate [cytosol] + formate [extracellular] <-> butyrate [extracellular] + formate [cytosol]
   Genes: SLC16A6 or SLC16A5 or SLC16A1 or SLC16A8 or SLC16A3 or SLC16A7 or SLC16A4
   Evidence: PMID 12739169

591. HMR_6043
   butyrate [cytosol] + propanoate [extracellular] <-> butyrate [extracellular] + propanoate [cytosol]
   Genes: SLC16A6 or SLC16A5 or SLC16A1 or SLC16A8 or SLC16A3 or SLC16A7 or SLC16A4
   Evidence: PMID 12739169

592. HMR_6048
   butyrate [extracellular] + L-lactate [cytosol] <-> butyrate [cytosol] + L-lactate [extracellular]
   Genes: SLC16A6 or SLC16A5 or SLC16A1 or SLC16A8 or SLC16A3 or SLC16A7 or SLC16A4
   Evidence: PMID 12739169

593. HMR_6051
   butyrate [cytosol] + retinoate [extracellular] <-> butyrate [extracellular] + retinoate [cytosol]
   Genes: SLC16A6 or SLC16A5 or SLC16A1 or SLC16A8 or SLC16A3 or SLC16A7 or SLC16A4
   Evidence: PMID 12739169

594. Butyrate Transport by Smct1
   butyrate [extracellular] + Na+ [extracellular] <-> butyrate [cytosol] + Na+ [cytosol]
   Genes: SLC5A8

595. Butyrate Mitochondrial Transport via Proton Symport, Reversible
   butyrate [cytosol] + H+ [cytosol] <-> H+ [mitochondria] + butyrate [mitochondria]
   Genes: SLC16A1

596. Butyrate Transport via Proton Symport, Reversible
   butyrate [extracellular] + H+ [extracellular] <-> butyrate [cytosol] + H+ [cytosol]
   Genes: SLC16A1
   Evidence: PMID 10510291, 11827462, 12739169, 7835905, 8476015, 9508842, 9649795, 9824713

597. HMR_6040
   formate [cytosol] + retinoate [extracellular] <-> formate [extracellular] + retinoate [cytosol]
   Genes: SLC16A6 or SLC16A5 or SLC16A1 or SLC16A8 or SLC16A3 or SLC16A7 or SLC16A4
   Evidence: PMID 12739169

598. HMR_6044
   propanoate [cytosol] + retinoate [extracellular] <-> propanoate [extracellular] + retinoate [cytosol]
   Genes: SLC16A6 or SLC16A5 or SLC16A1 or SLC16A8 or SLC16A3 or SLC16A7 or SLC16A4
   Evidence: PMID 12739169

599. HMR_6017
   propanoate [cytosol] + pyruvate [extracellular] <-> propanoate [extracellular] + pyruvate [cytosol]
   Genes: SLC16A6 or SLC16A5 or SLC16A1 or SLC16A8 or SLC16A3 or SLC16A7 or SLC16A4
   Evidence: PMID 12739169

600. HMR_6042
   L-lactate [cytosol] + propanoate [extracellular] <-> L-lactate [extracellular] + propanoate [cytosol]
   Genes: SLC16A6 or SLC16A5 or SLC16A1 or SLC16A8 or SLC16A3 or SLC16A7 or SLC16A4
   Evidence: PMID 12739169

601. HMR_6049
   L-lactate [cytosol] + retinoate [extracellular] <-> L-lactate [extracellular] + retinoate [cytosol]
   Genes: SLC16A6 or SLC16A5 or SLC16A1 or SLC16A8 or SLC16A3 or SLC16A7 or SLC16A4
   Evidence: PMID 12739169

602. HMR_8515
   L-lactate [extracellular] + Na+ [extracellular] -> L-lactate [cytosol] + Na+ [cytosol]
   Genes: SLC5A8

603. HMR 9622
   L-lactate [cytosol] + urate [extracellular] -> L-lactate [extracellular] + urate [cytosol]
   Genes: SLC22A12

604. Transport of Prostaglandin A2, Lactate Antiport
   L-lactate [extracellular] + prostaglandin A2 [cytosol] <-> L-lactate [cytosol] + prostaglandin A2 [extracellular]
   Evidence: PMID 11997326

605. HMR_5411
   H+ [cytosol] + L-lactate [cytosol] <-> H+ [mitochondria] + L-lactate [mitochondria]
   Genes: SLC16A1
   Evidence: PMID 12811560, 18305372

606. HMR_3007
   H+ [cytosol] + L-lactate [cytosol] <-> H+ [peroxisome] + L-lactate [peroxisome]
   Genes: SLC16A1
   Evidence: PMID 12739169, 18305372

607. Lactate Transport
   L-lactate [peroxisome] -> L-lactate [cytosol]

608. Transport of L-Lactate via Diffusion, Mitochondrial, EC 2.3.1.21
   L-lactate [cytosol] -> L-lactate [mitochondria]
   Genes: AQP9
   Evidence: PMID 12096044, 16126913, 9733774

609. Transport of Prostaglandin J2, Lactate Antiport
   L-lactate [extracellular] + prostaglandin J2 [cytosol] <-> L-lactate [cytosol] + prostaglandin J2 [extracellular]
   Evidence: PMID 11997326

610. Transport of Prostaglandin E3, Lactate Antiport
   L-lactate [extracellular] + prostaglandin E3 [cytosol] <-> L-lactate [cytosol] + prostaglandin E3 [extracellular]
   Evidence: PMID 11997326

611. Transport of 6-Oxo-Prostaglandin F1Alpha, Lactate Antiport
   6-oxo-prostaglandin F1alpha [cytosol] + L-lactate [extracellular] <-> L-lactate [cytosol] + 6-oxo-prostaglandin F1alpha [extracellular]
   Evidence: PMID 11997326

612. Transport of 15-Deoxy-Pgd2, Antiport with Lactate
   15-deoxy-PGD2 [cytosol] + L-lactate [extracellular] <-> L-lactate [cytosol] + 15-deoxy-PGD2 [extracellular]
   Evidence: PMID 11997326

613. HMR_6269
   prostaglandin E3 [cytosol] <-> prostaglandin E3 [extracellular]
   Evidence: PMID 12883891, 12856180, 11023036, 1554704, 18021224, 4553030, 793184, 8725559, 8781017, 12739169

614. Transport of Prostaglandin J2, Diffusion
   prostaglandin J2 [cytosol] <-> prostaglandin J2 [extracellular]

615. HMR_6260
   prostaglandin A2 [cytosol] <-> prostaglandin A2 [extracellular]
   Evidence: PMID 12883891, 12856180, 11023036, 1554704, 18021224, 4553030, 793184, 8725559, 8781017, 12739169

616. HMR_5446
   ATP [cytosol] + H2O [cytosol] + urate [cytosol] -> ADP [cytosol] + H+ [cytosol] + Pi [cytosol] + urate [extracellular]
   Genes: ABCC4
   Evidence: PMID 16586096

617. HMR_9198
   urate [extracellular] -> urate [cytosol]
   Genes: SLC2A9

618. HMR_8721
   retinoate [cytosol] <-> retinoate [extracellular]

619. HMR_8722
   retinoate [cytosol] -> retinoate [endoplasmic reticulum]

620. Retinoate Transport, Nuclear, EC 1.5.1.12
   retinoate [cytosol] <-> retinoate [nucleus]
   Evidence: PMID 1503811

621. Propionate Transport, Diffusion
   propanoate [cytosol] -> propanoate [mitochondria]
   Evidence: PMID 8135845

622. Propionate Transport by Smct1
   Na+ [extracellular] + propanoate [extracellular] <-> Na+ [cytosol] + propanoate [cytosol]
   Genes: SLC5A8

623. Propionate Transport, Diffusion
   propanoate [extracellular] -> propanoate [cytosol]
   Evidence: PMID 8135845

624. HMR_4926
   H+ [cytosol] + pyruvate [cytosol] -> H+ [mitochondria] + pyruvate [mitochondria]
   Genes: MPC1L or MPC2 or MPC1
   Evidence: PMID 12739169, 18305372

625. HMR_5426
   acetoacetate [cytosol] + pyruvate [mitochondria] <-> acetoacetate [mitochondria] + pyruvate [cytosol]

626. HMR_4930
   H+ [cytosol] + pyruvate [cytosol] <-> H+ [peroxisome] + pyruvate [peroxisome]
   Genes: SLC16A6 or SLC16A5 or SLC16A1 or SLC16A8 or SLC16A3 or SLC16A7 or SLC16A4
   Evidence: PMID 12739169, 18305372

627. Pyruvate Transport by Smct1
   Na+ [extracellular] + pyruvate [extracellular] <-> Na+ [cytosol] + pyruvate [cytosol]
   Genes: SLC5A8

628. HMR_6529
   chloride [extracellular] + 2 formate [cytosol] -> chloride [cytosol] + 2 formate [extracellular]
   Genes: SLC26A4

629. HMR_8670
   2 chloride [extracellular] + formate [cytosol] -> 2 chloride [cytosol] + formate [extracellular]
   Genes: SLC26A6

630. HMR_4944
   formate [cytosol] <-> formate [mitochondria]
   Genes: SLC19A1
   Evidence: PMID 11300510, 16171773, 18288723, 3768436, 911815

631. HMR_8871
   formate [cytosol] <-> formate [nucleus]

632. HMR_4942
   formate [cytosol] <-> formate [endoplasmic reticulum]
   Genes: SLC19A1
   Evidence: PMID 11300510, 16171773, 18288723, 3768436, 911815

633. HMR_5292
   acetate [cytosol] <-> acetate [mitochondria]
   Genes: SLC16A9 or SLC16A13 or SLC16A12
   Evidence: PMID 11004451, 911815

634. Acetate Mitochondrial Transport via Proton Symport, EC 2.1.1.4
   acetate [cytosol] + H+ [cytosol] <-> acetate [mitochondria] + H+ [mitochondria]
   Evidence: PMID 10198029, 15755952

635. HMR_9679
   acetate [peroxisome] <-> acetate [cytosol]

636. HMR_8496
   acetate [cytosol] <-> acetate [Golgi apparatus]
   Genes: SLC16A9 or SLC16A13 or SLC16A12

637. Free Diffusion
   HCO3- [cytosol] <-> HCO3- [mitochondria]
   Evidence: PMID 911815

638. Resistance-Nodulation-Cell Division (Rnd) Tcdb:2.A.60.1.14
   glutathionyl-leukotriene C4 [cytosol] + HCO3- [cytosol] + Chenodeoxycholate [extracellular] -> glutathionyl-leukotriene C4 [extracellular] + HCO3- [extracellular] + Chenodeoxycholate [cytosol]
   Genes: SLCO1A2
   Evidence: PMID 11076394, 11076396, 14579113

639. ATP-Binding Cassette (ABC) Tcdb:3.A.1.208.2
   ATP [cytosol] + H2O [cytosol] + Chenodeoxycholate [cytosol] -> ADP [cytosol] + H+ [cytosol] + Pi [cytosol] + Chenodeoxycholate [extracellular]
   Genes: ABCC2
   Evidence: PMID 14716480, 15209530, 15297262

640. Glycoside-Pentoside-Hexuronide (Gph):Cation Symporter Tcdb:2.A.28.1.1
   2 Na+ [extracellular] + Chenodeoxycholate [extracellular] -> 2 Na+ [cytosol] + Chenodeoxycholate [cytosol]
   Genes: SLC10A1
   Evidence: PMID 11076396, 11819755, 17404808, 6384004

641. Facilitated Diffusion
   Chenodeoxycholate [cytosol] <-> Chenodeoxycholate [endoplasmic reticulum]
   Evidence: PMID 15975683

642. Formation of Sulfochenodeoxycholate
   PAPS + Chenodeoxycholate -> H+ + PAP + sulfochenodeoxycholate  (cytosol)
   Genes: SULT2A1
   Evidence: PMID 19131563, 16949895

643. Resistance-Nodulation-Cell Division (Rnd) Tcdb:2.A.60.1.14
   HCO3- [cytosol] + S-glutathionyl-2-4-dinitrobenzene [cytosol] + Chenodeoxycholate [extracellular] -> HCO3- [extracellular] + S-glutathionyl-2-4-dinitrobenzene [extracellular] + Chenodeoxycholate [cytosol]
   Genes: SLCO1A2
   Evidence: PMID 11076394, 11076396, 14579113

644. Resistance-Nodulation-Cell Division (Rnd) Tcdb:2.A.60.1.14
   HCO3- [cytosol] + S-glutathionyl-ethacrynic acid [cytosol] + Chenodeoxycholate [extracellular] -> HCO3- [extracellular] + S-glutathionyl-ethacrynic acid [extracellular] + Chenodeoxycholate [cytosol]
   Genes: SLCO1A2
   Evidence: PMID 11076394, 11076396, 14579113

645. Resistance-Nodulation-Cell Division (Rnd) Tcdb:2.A.60.1.5
   HCO3- [cytosol] + S-glutathionyl-ethacrynic acid [cytosol] + 10-HETE [extracellular] -> 10-HETE [cytosol] + HCO3- [extracellular] + S-glutathionyl-ethacrynic acid [extracellular]
   Genes: SLCO1B1
   Evidence: PMID 11076396, 14579113

646. Transport by OATP1B Carriers into Extracellular Space
   coproporphyrin I [extracellular] + HCO3- [cytosol] -> coproporphyrin I [cytosol] + HCO3- [extracellular]
   Genes: SLCO1B1
   Evidence: PMID 26383540

647. HMR_9649
   coproporphyrin I [cytosol] <-> coproporphyrin I [extracellular]

648. Transport by Atb Binding Cassette Transporter ABCc2 into Extracellular Space, EC 3.6.3.44
   ATP [cytosol] + coproporphyrin I [cytosol] + H2O [cytosol] -> ADP [cytosol] + coproporphyrin I [extracellular] + H+ [cytosol] + Pi [cytosol]
   Genes: ABCC2
   Evidence: PMID 19656454

649. Transport by OATP1B Carriers into Extracellular Space, EC 3.6.3.44
   coproporphyrin III [extracellular] + HCO3- [cytosol] -> coproporphyrin III [cytosol] + HCO3- [extracellular]
   Genes: SLCO2B1 or SLCO1B1
   Evidence: PMID 26383540

650. HMR_9650
   coproporphyrin III [cytosol] <-> coproporphyrin III [extracellular]

651. Transport by Atb Binding Cassette Transporter ABCc2 into Extracellular Space
   ATP [cytosol] + coproporphyrin III [cytosol] + H2O [cytosol] -> ADP [cytosol] + coproporphyrin III [extracellular] + H+ [cytosol] + Pi [cytosol]
   Genes: ABCB6 or ABCC2
   Evidence: PMID 19656454, 25573285

652. HMR_6055
   thyroxine [cytosol] <-> thyroxine [extracellular]
   Genes: SLCO1C1 or SLCO1B1 or SLC16A2 or SLCO4A1 or SLCO3A1
   Evidence: PMID 12883891, 12856180, 11023036, 1554704, 18021224, 4553030, 793184, 8725559, 8781017, 12739169

653. Bile Acid Intracellular Transport, EC 6.2.1.5
   taurocholate [extracellular] <-> taurocholate [cytosol]

654. Bile Acid Intracellular Transport, EC 3.2.1.26
   taurocholate [peroxisome] <-> taurocholate [cytosol]

655. HMR_6272
   prostaglandin G2 [cytosol] <-> prostaglandin G2 [extracellular]
   Genes: LOC100974185
   Evidence: PMID 12883891, 12856180, 11023036, 1554704, 18021224, 4553030, 793184, 8725559, 8781017, 12739169

656. HMR 1306
   prostaglandin G2 [cytosol] <-> prostaglandin G2 [endoplasmic reticulum]

657. HMR_6271
   prostaglandin F2beta [cytosol] <-> prostaglandin F2beta [extracellular]
   Genes: LOC100974185
   Evidence: PMID 12883891, 12856180, 11023036, 1554704, 18021224, 4553030, 793184, 8725559, 8781017, 12739169

658. HMR_6270
   prostaglandin F1alpha [cytosol] <-> prostaglandin F1alpha [extracellular]
   Genes: LOC100974185
   Evidence: PMID 12883891, 12856180, 11023036, 1554704, 18021224, 4553030, 793184, 8725559, 8781017, 12739169

659. Transport of Prostaglandin E3, Intracellular
   prostaglandin E3 [nucleus] <-> prostaglandin E3 [cytosol]

660. HMR_6267
   prostaglandin D3 [cytosol] <-> prostaglandin D3 [extracellular]
   Genes: LOC100974185
   Evidence: PMID 12883891, 12856180, 11023036, 1554704, 18021224, 4553030, 793184, 8725559, 8781017, 12739169

661. HMR_4940
   GSH [cytosol] + Pi [mitochondria] -> GSH [mitochondria] + Pi [cytosol]
   Genes: SLC25A10
   Evidence: PMID 15845418, 16600197, 9639574

662. HMR_9014
   GSH [cytosol] -> GSH [peroxisome]

663. HMR_1035
   GSH [cytosol] <-> GSH [endoplasmic reticulum]

664. Utilized Transport, EC 1.8.1.9
   GSH [cytosol] -> GSH [extracellular]
   Evidence: PMID 15845416

665. HMR_5443
   ATP [cytosol] + glutathionyl-leukotriene C4 [cytosol] + H2O [cytosol] -> ADP [cytosol] + glutathionyl-leukotriene C4 [extracellular] + H+ [cytosol] + Pi [cytosol]
   Genes: ABCC5

666. HMR_6248
   estrone 3-sulfate [extracellular] -> estrone 3-sulfate [cytosol]
   Genes: SLCO2B1
   Evidence: PMID 12883891, 12856180, 11023036, 1554704, 18021224, 4553030, 793184, 8725559, 8781017, 12739169

667. HMR_7946
   estrone 3-sulfate [extracellular] + 2 Na+ [extracellular] -> estrone 3-sulfate [cytosol] + 2 Na+ [cytosol]
   Genes: SLC10A2 or SLC10A1

668. Estrone-Sulphate Transport by ABCa8
   ATP [cytosol] + estrone 3-sulfate [extracellular] + H2O [cytosol] -> ADP [cytosol] + estrone 3-sulfate [cytosol] + H+ [cytosol] + Pi [cytosol]
   Genes: ABCA8

669. HMR_4862
   Pi [mitochondria] + succinate [cytosol] -> Pi [cytosol] + succinate [mitochondria]
   Genes: SLC25A10
   Evidence: PMID 14598172, 10585886, 4424886, 4441366, 5099217, 8329439

670. HMR_6987
   succinate [cytosol] <-> succinate [peroxisome]

671. HMR_4865
   malate [cytosol] + Pi [mitochondria] -> malate [mitochondria] + Pi [cytosol]
   Genes: SLC25A10
   Evidence: PMID 14598172, 10585886, 4424886, 4441366, 5099217, 8329439

672. Transport Reaction for Malate
   malate [peroxisome] <-> malate [cytosol]
   Evidence: PMID 17173541

673. Transport of L-Malate
   malate [extracellular] <-> malate [cytosol]

674. Indoxyl Sulfate Transport into the Kidney via Oat1 (Slc22A6)
   AKG [cytosol] + Indoxyl Sulfate [extracellular] -> AKG [extracellular] + Indoxyl Sulfate [cytosol]
   Genes: SLC22A6
   Evidence: PMID 21476605, 21343587, 21303967

675. Transport of 2-Hydroxy-Glutarate, Extracellular, Antiport
   AKG [extracellular] + 2-Hydroxy-Glutarate [cytosol] <-> AKG [cytosol] + 2-Hydroxy-Glutarate [extracellular]
   Genes: SLC22A8

676. Transport of Glutarate, Extracellular, Antiport
   AKG [extracellular] + Glutarate [cytosol] <-> AKG [cytosol] + Glutarate [extracellular]
   Genes: SLC22A8

677. Transport by Oat1/Oat3 into Extracellular Space
   AKG [cytosol] + 5-hydroxytryptophol [extracellular] <-> 5-hydroxytryptophol [cytosol] + AKG [extracellular]
   Genes: SLC22A6 or SLC22A8
   Evidence: PMID 14737013

678. HMR_4738
   2-aminoadipate 6-semialdehyde [cytosol] + L-2-aminoadipate [mitochondria] <-> 2-aminoadipate 6-semialdehyde [mitochondria] + L-2-aminoadipate [cytosol]

679. Transport of L-2-Aminoadipate
   L-2-aminoadipate [extracellular] <-> L-2-aminoadipate [cytosol]

680. HMR_4977
   acetoacetate [cytosol] + H+ [cytosol] -> acetoacetate [mitochondria] + H+ [mitochondria]
   Genes: SLC16A1
   Evidence: PMID 12739169, 18305372

681. Acetoacetate Intracellular Transport Unknown Mechanism, EC 2.3.1.16
   acetoacetate [cytosol] <-> acetoacetate [peroxisome]

682. HMR_5016
   (R)-3-hydroxybutanoate [cytosol] + H+ [cytosol] -> (R)-3-hydroxybutanoate [mitochondria] + H+ [mitochondria]
   Genes: SLC16A1
   Evidence: PMID 12739169, 18305372

683. HMR_5015
   (R)-3-hydroxybutanoate [mitochondria] + H+ [inner mitochondria] -> (R)-3-hydroxybutanoate [cytosol] + H+ [mitochondria]

684. HMR_8075
   2-hydroxybutyrate [extracellular] + H+ [extracellular] -> 2-hydroxybutyrate [cytosol] + H+ [cytosol]
   Genes: SLC16A1 or SLC16A3 or SLC16A7

685. HMR_7685
   hydroxide [extracellular] + THF [cytosol] <-> hydroxide [cytosol] + THF [extracellular]
   Genes: SLC19A1
   Evidence: PMID 9602167

686. HMR_7686
   hydroxide [cytosol] + thiamin-P [extracellular] <-> hydroxide [extracellular] + thiamin-P [cytosol]
   Genes: SLC19A1
   Evidence: PMID 9602167

687. HMR_7687
   3 hydroxide [extracellular] + thiamin-PPP [cytosol] -> 3 hydroxide [cytosol] + thiamin-PPP [extracellular]
   Genes: SLC19A1
   Evidence: PMID 9602167

688. Hydroxyprogesterone Transport, Antiport
   20alpha-hydroxy-4-pregnen-3-one [extracellular] + hydroxide [cytosol] <-> 20alpha-hydroxy-4-pregnen-3-one [cytosol] + hydroxide [extracellular]
   Genes: SLC19A1
   Evidence: PMID 17687501

689. HMR_7977
   20alpha-hydroxy-4-pregnen-3-one [cytosol] <-> 20alpha-hydroxy-4-pregnen-3-one [extracellular]

690. Hydroxyprogesterone Transport, Active
   20alpha-hydroxy-4-pregnen-3-one [extracellular] + ATP [cytosol] + H2O [cytosol] + Na+ [extracellular] -> 20alpha-hydroxy-4-pregnen-3-one [cytosol] + ADP [cytosol] + H+ [cytosol] + Na+ [cytosol] + Pi [cytosol]
   Evidence: PMID 14980004